Glycine, serine and threonine metabolism - Luteimicrobium xylanilyticum
KEGG pathway lxl00260
Organism: Luteimicrobium xylanilyticum (Prokaryotes > Bacteria > Actinomycetota > Luteimicrobium)
The steps and any description are KEGG's general ones. This genome's genes are matched to them by orthology.
Class: Metabolism > Amino acid metabolism

Threonine biosynthesis, aspartate => homoserine => threonine (module M00018, complete in this genome):
1. L-Aspartate => 4-Phospho-L-aspartate. ATP + L-Aspartate <=> ADP + 4-Phospho-L-aspartate (R00480, EC 2.7.2.4). Catalysed by aspartate kinase: lysC (KDY119_00431).
2. 4-Phospho-L-aspartate => L-Aspartate 4-semialdehyde. L-Aspartate 4-semialdehyde + Orthophosphate + NADP+ <=> 4-Phospho-L-aspartate + NADPH + H+ (R02291, EC 1.2.1.11). Catalysed by aspartate-semialdehyde dehydrogenase: KDY119_00432.
3. L-Aspartate 4-semialdehyde <=> L-Homoserine. L-Homoserine + NAD+ <=> L-Aspartate 4-semialdehyde + NADH + H+ (R01773, EC 1.1.1.3). Catalysed by homoserine dehydrogenase: KDY119_02518. Alternatively: L-Homoserine + NADP+ <=> L-Aspartate 4-semialdehyde + NADPH + H+ (R01775, EC 1.1.1.3). Catalysed by homoserine dehydrogenase: KDY119_02518.
4. L-Homoserine => O-Phospho-L-homoserine. ATP + L-Homoserine <=> ADP + O-Phospho-L-homoserine (R01771, EC 2.7.1.39). Catalysed by homoserine kinase: KDY119_02516.
5. O-Phospho-L-homoserine => L-Threonine. O-Phospho-L-homoserine + H2O <=> L-Threonine + Orthophosphate (R01466, EC 4.2.3.1). Catalysed by threonine synthase: thrC (KDY119_02517).

Serine biosynthesis, glycerate-3P => serine (module M00020, complete in this genome):
1. 3-Phospho-D-glycerate <=> 3-Phosphonooxypyruvate. 3-Phospho-D-glycerate + NAD+ <=> 3-Phosphonooxypyruvate + NADH + H+ (R01513, EC 1.1.1.95). Catalysed by D-3-phosphoglycerate dehydrogenase / 2-oxoglutarate reductase: serA (KDY119_01484).
2. 3-Phosphonooxypyruvate <=> O-Phospho-L-serine. O-Phospho-L-serine + 2-Oxoglutarate <=> 3-Phosphonooxypyruvate + L-Glutamate (R04173, EC 2.6.1.52). Catalysed by phosphoserine aminotransferase: serC (KDY119_02903).
3. O-Phospho-L-serine => L-Serine. O-Phospho-L-serine + H2O <=> L-Serine + Orthophosphate (R00582, EC 3.1.3.3). Catalysed by phosphoserine phosphatase: serB (KDY119_01611).

Glycine cleavage system (module M00621, complete in this genome):
1. Glycine + Lipoylprotein <=> [Protein]-S8-aminomethyldihydrolipoyllysine + CO2 (R03425, EC 1.4.4.2). Catalysed by glycine cleavage system P protein (glycine dehydrogenase): gldC (KDY119_03709).
2. [Protein]-S8-aminomethyldihydrolipoyllysine + Tetrahydrofolate <=> Dihydrolipoylprotein + 5,10-Methylenetetrahydrofolate + Ammonia (R04125, EC 2.1.2.10). Catalysed by glycine cleavage system T protein (aminomethyltransferase): gcvT (KDY119_03708).
3. Dihydrolipoylprotein => Lipoylprotein. Dihydrolipoylprotein + NAD+ <=> Lipoylprotein + NADH + H+ (R03815, EC 1.8.1.4). Catalysed by dihydrolipoyl dehydrogenase: KDY119_02111, KDY119_02253.
4. From the substrate of step 2: Glycine + Tetrahydrofolate => Ammonia + 5,10-Methylenetetrahydrofolate. Glycine + Tetrahydrofolate + NAD+ <=> 5,10-Methylenetetrahydrofolate + Ammonia + CO2 + NADH + H+ (R01221, EC 1.4.1.27). Catalysed by glycine cleavage system P protein (glycine dehydrogenase): gldC; dihydrolipoyl dehydrogenase: KDY119_02111, KDY119_02253; glycine cleavage system T protein (aminomethyltransferase): gcvT; glycine cleavage system H protein: KDY119_03707.

Further reactions:
- Glycine <=> L-Serine. 5,10-Methylenetetrahydrofolate + Glycine + H2O <=> Tetrahydrofolate + L-Serine (R00945, EC 2.1.2.1). Catalysed by glycine hydroxymethyltransferase: glyA (KDY119_00955).
- L-Serine => Pyruvate. L-Serine <=> Pyruvate + Ammonia (R00220, EC 4.3.1.19). Catalysed by threonine dehydratase: ilvA (KDY119_02711).
- L-Serine + L-Homocysteine => L-Cystathionine. L-Serine + L-Homocysteine <=> L-Cystathionine + H2O (R01290, EC 4.2.1.22). Catalysed by cystathionine beta-synthase: KDY119_02719.
- L-Threonine <=> Glycine. L-Threonine <=> Glycine + Acetaldehyde (R00751, EC 4.1.2.48). Catalysed by threonine aldolase: ltaE (KDY119_00102).
- Glycine <=> L-Allothreonine. L-Allothreonine <=> Glycine + Acetaldehyde (R06171, EC 4.1.2.48). Catalysed by threonine aldolase: ltaE.
- L-Threonine => 2-Oxobutanoate. L-Threonine <=> 2-Oxobutanoate + Ammonia (R00996, EC 4.3.1.19). Catalysed by threonine dehydratase: ilvA.
- L-Serine => L-Cysteine. L-Serine + Hydrogen sulfide <=> L-Cysteine + H2O (R00891, EC 4.2.1.22). Catalysed by cystathionine beta-synthase: KDY119_02719.
- L-Serine => L-Tryptophan. L-Serine + Indoleglycerol phosphate <=> L-Tryptophan + D-Glyceraldehyde 3-phosphate + H2O (R02722, EC 4.2.1.20). Catalysed by tryptophan synthase alpha chain: trpA (KDY119_01706); tryptophan synthase beta chain: trpB (KDY119_01705).
- D-Glycerate => 2-Phospho-D-glycerate. D-Glycerate + ATP <=> 2-Phospho-D-glycerate + ADP (R08572, EC 2.7.1.165). Catalysed by glycerate 2-kinase: glxK (KDY119_02690).
- 2-Phospho-D-glycerate <=> 3-Phospho-D-glycerate (R01518, EC 5.4.2.11). Catalysed by 2,3-bisphosphoglycerate-dependent phosphoglycerate mutase: KDY119_00610.

Modules complete in this genome:
- Serine biosynthesis, glycerate-3P => serine (M00020)
- Threonine biosynthesis, aspartate => homoserine => threonine (M00018)
- Glycine cleavage system (M00621)
